Organism: Salvia bowleyana
Source: MapMan bin assignment (PLAZA 5.0)

Genes assigned to this bin (12):
SalBow1G0714, SalBow1G6377, SalBow1G8165, SalBow2G0338, SalBow4G3328, SalBow5G5298, SalBow5G5733, SalBow6G0176, SalBow7G2482, SalBow7G2763, SalBow8G4539, SalBow8G5087

MapMan bin: Protein modification > phosphorylation > protein serine/threonine phosphatase superfamily > PPP Fe-Zn-dependent phosphatase families > PP2A-class  phosphatase complexes > regulatory component B1
Identifier: 18.4.25.1.2.3
Parent bin: Protein modification > phosphorylation > protein serine/threonine phosphatase superfamily > PPP Fe-Zn-dependent phosphatase families > PP2A-class  phosphatase complexes
